Glutamine biosynthesis in Thermoplasmatales archaeon BRNA1

Genome GCA_000350305.1 (Thermoplasmatota); 2 of 6 orthologous groups present.

- GdhA, Glutamate dehydrogenase (COG0334; EC 1.4.1.2;EC 1.4.1.4): TALC_01422 (AGI48399.1, 456 aa)
  L-glutamate + NAD(+) + H2O = 2-oxoglutarate + NH4(+) + NADH + H(+); L-glutamate + NADP(+) + H2O = 2-oxoglutarate + NH4(+) + NADPH + H(+)
- GltB2, Glutamate synthase domain 2 (COG0069; EC 1.4.1.13): TALC_01433 (AGI48410.1, 470 aa)
  2 L-glutamate + NADP(+) = L-glutamine + 2-oxoglutarate + NADPH + H(+)
Not found in this genome: GlnA (COG0174), GltB1 (COG0067), GltB3 (COG0070), GltD (COG0493)
